Organism: Cucumis melo
Source: PlantRegMap
Method: promoter scan with the factor's binding motif, no further support

Genes with the motif in their promoter (1092):
MELO3C000008, MELO3C000041, MELO3C000042, MELO3C000046, MELO3C000052, MELO3C000069, MELO3C000072, MELO3C000080, MELO3C000085, MELO3C000088, MELO3C000092, MELO3C000122, MELO3C000125, MELO3C000157, MELO3C000162, MELO3C000169, MELO3C000177, MELO3C000186, MELO3C000225, MELO3C000271, MELO3C000296, MELO3C000321, MELO3C000350, MELO3C000386, MELO3C000413,
MELO3C000418, MELO3C000422, MELO3C000432, MELO3C000439, MELO3C000458, MELO3C000472, MELO3C000481, MELO3C000485, MELO3C000486, MELO3C000521, MELO3C000532, MELO3C000548, MELO3C000554, MELO3C000559, MELO3C000564, MELO3C000588, MELO3C000608, MELO3C000616, MELO3C000678, MELO3C000686, MELO3C000705, MELO3C000718, MELO3C000728, MELO3C000747, MELO3C000775,
MELO3C000785, MELO3C000786, MELO3C000788, MELO3C000826, MELO3C000845, MELO3C000851, MELO3C000852, MELO3C000853, MELO3C000877, MELO3C000884, MELO3C000920, MELO3C000949, MELO3C000954, MELO3C000980, MELO3C000999, MELO3C001016, MELO3C001024, MELO3C001025, MELO3C001042, MELO3C001045, MELO3C001059, MELO3C001078, MELO3C001080, MELO3C001095, MELO3C001097,
MELO3C001098, MELO3C001100, MELO3C001108, MELO3C001120, MELO3C001126, MELO3C001139, MELO3C001143, MELO3C001180, MELO3C001194, MELO3C001201, MELO3C001236, MELO3C001244, MELO3C001265, MELO3C001274, MELO3C001315, MELO3C001318, MELO3C001361, MELO3C001386, MELO3C001392, MELO3C001422, MELO3C001509, MELO3C001565, MELO3C001570, MELO3C001574, MELO3C001577,
MELO3C001641, MELO3C001652, MELO3C001695, MELO3C001708, MELO3C001741, MELO3C001748, MELO3C001757, MELO3C001779, MELO3C001900, MELO3C001937, MELO3C001945, MELO3C001951, MELO3C001952, MELO3C002059, MELO3C002080, MELO3C002083, MELO3C002148, MELO3C002161, MELO3C002240, MELO3C002244, MELO3C002253, MELO3C002263, MELO3C002318, MELO3C002322, MELO3C002343,
MELO3C002359, MELO3C002389, MELO3C002397, MELO3C002570, MELO3C002597, MELO3C002654, MELO3C002688, MELO3C002689, MELO3C002692, MELO3C002698, MELO3C002718, MELO3C002734, MELO3C002758, MELO3C002761, MELO3C002783, MELO3C002796, MELO3C002882, MELO3C002940, MELO3C002988, MELO3C002990, MELO3C002995, MELO3C003017, MELO3C003020, MELO3C003021, MELO3C003050,
MELO3C003067, MELO3C003077, MELO3C003101, MELO3C003119, MELO3C003123, MELO3C003132, MELO3C003168, MELO3C003195, MELO3C003202, MELO3C003218, MELO3C003243, MELO3C003267, MELO3C003300, MELO3C003310, MELO3C003391, MELO3C003430, MELO3C003447, MELO3C003454, MELO3C003498, MELO3C003500, MELO3C003510, MELO3C003538, MELO3C003541, MELO3C003544, MELO3C003553,
MELO3C003583, MELO3C003689, MELO3C003767, MELO3C003768, MELO3C003777, MELO3C003790, MELO3C003805, MELO3C003828, MELO3C003882, MELO3C003888, MELO3C003899, MELO3C003911, MELO3C003929, MELO3C003956, MELO3C003984, MELO3C004010, MELO3C004016, MELO3C004050, MELO3C004083, MELO3C004113, MELO3C004163, MELO3C004189, MELO3C004227, MELO3C004254, MELO3C004286,
MELO3C004292, MELO3C004346, MELO3C004354, MELO3C004363, MELO3C004366, MELO3C004418, MELO3C004438, MELO3C004460, MELO3C004505, MELO3C004511, MELO3C004528, MELO3C004567, MELO3C004587, MELO3C004588, MELO3C004621, MELO3C004622, MELO3C004623, MELO3C004651, MELO3C004691, MELO3C004696, MELO3C004760, MELO3C004761, MELO3C004832, MELO3C004842, MELO3C004844,
MELO3C004868, MELO3C004890, MELO3C005000, MELO3C005012, MELO3C005018, MELO3C005112, MELO3C005118, MELO3C005136, MELO3C005140, MELO3C005199, MELO3C005200, MELO3C005234, MELO3C005261, MELO3C005263, MELO3C005275, MELO3C005302, MELO3C005319, MELO3C005338, MELO3C005408, MELO3C005411, MELO3C005471, MELO3C005474, MELO3C005487, MELO3C005519, MELO3C005530,
MELO3C005593, MELO3C005600, MELO3C005602, MELO3C005609, MELO3C005631, MELO3C005649, MELO3C005654, MELO3C005659, MELO3C005699, MELO3C005743, MELO3C005748, MELO3C005781, MELO3C005801, MELO3C005874, MELO3C005879, MELO3C005881, MELO3C005882, MELO3C005909, MELO3C005922, MELO3C005938, MELO3C005991, MELO3C006007, MELO3C006024, MELO3C006052, MELO3C006054,
MELO3C006094, MELO3C006109, MELO3C006141, MELO3C006143, MELO3C006146, MELO3C006151, MELO3C006166, MELO3C006194, MELO3C006205, MELO3C006233, MELO3C006234, MELO3C006240, MELO3C006272, MELO3C006287, MELO3C006288, MELO3C006323, MELO3C006325, MELO3C006363, MELO3C006386, MELO3C006417, MELO3C006445, MELO3C006453, MELO3C006458, MELO3C006459, MELO3C006501,
MELO3C006503, MELO3C006519, MELO3C006529, MELO3C006544, MELO3C006558, MELO3C006582, MELO3C006599, MELO3C006628, MELO3C006631, MELO3C006632, MELO3C006636, MELO3C006637, MELO3C006638, MELO3C006649, MELO3C006651, MELO3C006653, MELO3C006687, MELO3C006728, MELO3C006765, MELO3C006808, MELO3C006919, MELO3C006920, MELO3C006926, MELO3C006930, MELO3C007005,
MELO3C007047, MELO3C007064, MELO3C007127, MELO3C007139, MELO3C007142, MELO3C007200, MELO3C007246, MELO3C007270, MELO3C007275, MELO3C007307, MELO3C007313, MELO3C007401, MELO3C007409, MELO3C007431, MELO3C007462, MELO3C007544, MELO3C007566, MELO3C007586, MELO3C007589, MELO3C007601, MELO3C007608, MELO3C007615, MELO3C007642, MELO3C007653, MELO3C007658,
MELO3C007757, MELO3C007879, MELO3C007880, MELO3C007913, MELO3C007957, MELO3C007973, MELO3C007990, MELO3C008038, MELO3C008040, MELO3C008048, MELO3C008050, MELO3C008089, MELO3C008094, MELO3C008096, MELO3C008134, MELO3C008160, MELO3C008181, MELO3C008182, MELO3C008202, MELO3C008229, MELO3C008238, MELO3C008248, MELO3C008280, MELO3C008289, MELO3C008308,
MELO3C008312, MELO3C008375, MELO3C008381, MELO3C008390, MELO3C008428, MELO3C008441, MELO3C008487, MELO3C008504, MELO3C008596, MELO3C008629, MELO3C008654, MELO3C008664, MELO3C008667, MELO3C008682, MELO3C008728, MELO3C008781, MELO3C008783, MELO3C008907, MELO3C008938, MELO3C008946, MELO3C008955, MELO3C008970, MELO3C009004, MELO3C009023, MELO3C009038,
MELO3C009040, MELO3C009087, MELO3C009089, MELO3C009114, MELO3C009136, MELO3C009166, MELO3C009172, MELO3C009212, MELO3C009232, MELO3C009251, MELO3C009260, MELO3C009270, MELO3C009272, MELO3C009273, MELO3C009319, MELO3C009337, MELO3C009369, MELO3C009418, MELO3C009442, MELO3C009451, MELO3C009456, MELO3C009460, MELO3C009464, MELO3C009502, MELO3C009524,
MELO3C009528, MELO3C009532, MELO3C009545, MELO3C009601, MELO3C009634, MELO3C009735, MELO3C009767, MELO3C009833, MELO3C009852, MELO3C009982, MELO3C009995, MELO3C009998, MELO3C010023, MELO3C010024, MELO3C010069, MELO3C010082, MELO3C010089, MELO3C010106, MELO3C010138, MELO3C010154, MELO3C010168, MELO3C010186, MELO3C010208, MELO3C010212, MELO3C010250,
MELO3C010266, MELO3C010362, MELO3C010394, MELO3C010433, MELO3C010460, MELO3C010476, MELO3C010484, MELO3C010522, MELO3C010563, MELO3C010580, MELO3C010602, MELO3C010616, MELO3C010623, MELO3C010629, MELO3C010666, MELO3C010678, MELO3C010687, MELO3C010688, MELO3C010689, MELO3C010740, MELO3C010741, MELO3C010761, MELO3C010768, MELO3C010807, MELO3C010813,
MELO3C010831, MELO3C010862, MELO3C010892, MELO3C010908, MELO3C010911, MELO3C010921, MELO3C010965, MELO3C010972, MELO3C011029, MELO3C011032, MELO3C011044, MELO3C011045, MELO3C011104, MELO3C011161, MELO3C011175, MELO3C011224, MELO3C011249, MELO3C011253, MELO3C011279, MELO3C011305, MELO3C011322, MELO3C011336, MELO3C011385, MELO3C011397, MELO3C011423,
MELO3C011466, MELO3C011499, MELO3C011538, MELO3C011541, MELO3C011568, MELO3C011596, MELO3C011612, MELO3C011670, MELO3C011672, MELO3C011694, MELO3C011702, MELO3C011716, MELO3C011718, MELO3C011799, MELO3C011822, MELO3C011827, MELO3C011862, MELO3C011916, MELO3C011936, MELO3C011939, MELO3C012012, MELO3C012016, MELO3C012038, MELO3C012117, MELO3C012162,
MELO3C012227, MELO3C012279, MELO3C012289, MELO3C012293, MELO3C012303, MELO3C012304, MELO3C012313, MELO3C012321, MELO3C012333, MELO3C012336, MELO3C012370, MELO3C012388, MELO3C012398, MELO3C012445, MELO3C012446, MELO3C012452, MELO3C012477, MELO3C012479, MELO3C012491, MELO3C012532, MELO3C012535, MELO3C012547, MELO3C012573, MELO3C012590, MELO3C012616,
MELO3C012619, MELO3C012637, MELO3C012657, MELO3C012711, MELO3C012721, MELO3C012735, MELO3C012757, MELO3C012777, MELO3C012817, MELO3C012825, MELO3C012836, MELO3C012847, MELO3C012926, MELO3C012952, MELO3C013026, MELO3C013065, MELO3C013080, MELO3C013096, MELO3C013098, MELO3C013171, MELO3C013252, MELO3C013262, MELO3C013351, MELO3C013406, MELO3C013459,
MELO3C013486, MELO3C013501, MELO3C013575, MELO3C013596, MELO3C013627, MELO3C013694, MELO3C013716, MELO3C013724, MELO3C013727, MELO3C013737, MELO3C013755, MELO3C013803, MELO3C013810, MELO3C013864, MELO3C013876, MELO3C013941, MELO3C013980, MELO3C014037, MELO3C014043, MELO3C014101, MELO3C014104, MELO3C014123, MELO3C014155, MELO3C014182, MELO3C014202,
MELO3C014239, MELO3C014269, MELO3C014282, MELO3C014283, MELO3C014330, MELO3C014345, MELO3C014415, MELO3C014434, MELO3C014438, MELO3C014479, MELO3C014493, MELO3C014552, MELO3C014567, MELO3C014578, MELO3C014581, MELO3C014584, MELO3C014604, MELO3C014704, MELO3C014725, MELO3C014760, MELO3C014804, MELO3C014830, MELO3C014874, MELO3C014929, MELO3C014942,
MELO3C014954, MELO3C014986, MELO3C015087, MELO3C015127, MELO3C015137, MELO3C015141, MELO3C015144, MELO3C015170, MELO3C015182, MELO3C015188, MELO3C015217, MELO3C015292, MELO3C015302, MELO3C015304, MELO3C015358, MELO3C015374, MELO3C015385, MELO3C015386, MELO3C015427, MELO3C015498, MELO3C015516, MELO3C015616, MELO3C015618, MELO3C015623, MELO3C015637,
MELO3C015653, MELO3C015660, MELO3C015670, MELO3C015690, MELO3C015734, MELO3C015772, MELO3C015777, MELO3C015788, MELO3C015805, MELO3C015830, MELO3C015924, MELO3C015989, MELO3C016088, MELO3C016134, MELO3C016147, MELO3C016157, MELO3C016182, MELO3C016200, MELO3C016218, MELO3C016267, MELO3C016277, MELO3C016351, MELO3C016360, MELO3C016377, MELO3C016442,
MELO3C016529, MELO3C016559, MELO3C016560, MELO3C016599, MELO3C016601, MELO3C016641, MELO3C016683, MELO3C016788, MELO3C016811, MELO3C016825, MELO3C016828, MELO3C016874, MELO3C016896, MELO3C016926, MELO3C016943, MELO3C016953, MELO3C016969, MELO3C016993, MELO3C016997, MELO3C016999, MELO3C017013, MELO3C017111, MELO3C017122, MELO3C017134, MELO3C017147,
MELO3C017158, MELO3C017177, MELO3C017182, MELO3C017183, MELO3C017189, MELO3C017197, MELO3C017251, MELO3C017258, MELO3C017266, MELO3C017268, MELO3C017273, MELO3C017283, MELO3C017290, MELO3C017303, MELO3C017321, MELO3C017324, MELO3C017384, MELO3C017402, MELO3C017424, MELO3C017524, MELO3C017543, MELO3C017550, MELO3C017563, MELO3C017594, MELO3C017698,
MELO3C017701, MELO3C017745, MELO3C017756, MELO3C017798, MELO3C017803, MELO3C017871, MELO3C017925, MELO3C017961, MELO3C017983, MELO3C017994, MELO3C018062, MELO3C018104, MELO3C018144, MELO3C018164, MELO3C018181, MELO3C018184, MELO3C018199, MELO3C018214, MELO3C018251, MELO3C018358, MELO3C018378, MELO3C018422, MELO3C018424, MELO3C018470, MELO3C018549,
MELO3C018552, MELO3C018588, MELO3C018643, MELO3C018659, MELO3C018665, MELO3C018711, MELO3C018721, MELO3C018728, MELO3C018736, MELO3C018737, MELO3C018750, MELO3C018765, MELO3C018766, MELO3C018784, MELO3C018852, MELO3C018913, MELO3C018939, MELO3C018986, MELO3C019013, MELO3C019050, MELO3C019076, MELO3C019081, MELO3C019082, MELO3C019114, MELO3C019153,
MELO3C019203, MELO3C019217, MELO3C019220, MELO3C019250, MELO3C019269, MELO3C019313, MELO3C019330, MELO3C019352, MELO3C019438, MELO3C019450, MELO3C019468, MELO3C019492, MELO3C019503, MELO3C019542, MELO3C019587, MELO3C019672, MELO3C019706, MELO3C019723, MELO3C019742, MELO3C019747, MELO3C019754, MELO3C019802, MELO3C019850, MELO3C019861, MELO3C019883,
MELO3C019951, MELO3C019965, MELO3C020087, MELO3C020101, MELO3C020113, MELO3C020114, MELO3C020163, MELO3C020166, MELO3C020193, MELO3C020208, MELO3C020214, MELO3C020241, MELO3C020257, MELO3C020265, MELO3C020296, MELO3C020350, MELO3C020361, MELO3C020400, MELO3C020543, MELO3C020595, MELO3C020618, MELO3C020638, MELO3C020702, MELO3C020725, MELO3C020744,
MELO3C020748, MELO3C020794, MELO3C020800, MELO3C020805, MELO3C020830, MELO3C020860, MELO3C020888, MELO3C020917, MELO3C020918, MELO3C020953, MELO3C020980, MELO3C021039, MELO3C021066, MELO3C021121, MELO3C021143, MELO3C021173, MELO3C021174, MELO3C021202, MELO3C021203, MELO3C021226, MELO3C021228, MELO3C021319, MELO3C021321, MELO3C021383, MELO3C021387,
MELO3C021459, MELO3C021474, MELO3C021558, MELO3C021566, MELO3C021573, MELO3C021588, MELO3C021605, MELO3C021621, MELO3C021623, MELO3C021674, MELO3C021710, MELO3C021732, MELO3C021775, MELO3C021804, MELO3C021844, MELO3C021846, MELO3C021886, MELO3C021892, MELO3C021909, MELO3C021958, MELO3C021959, MELO3C021961, MELO3C021968, MELO3C021983, MELO3C021999,
MELO3C022066, MELO3C022071, MELO3C022090, MELO3C022135, MELO3C022173, MELO3C022189, MELO3C022242, MELO3C022269, MELO3C022390, MELO3C022401, MELO3C022402, MELO3C022409, MELO3C022410, MELO3C022428, MELO3C022433, MELO3C022475, MELO3C022482, MELO3C022504, MELO3C022512, MELO3C022563, MELO3C022602, MELO3C022629, MELO3C022641, MELO3C022642, MELO3C022647,
MELO3C022659, MELO3C022710, MELO3C022715, MELO3C022721, MELO3C022789, MELO3C022797, MELO3C022869, MELO3C022886, MELO3C022887, MELO3C022906, MELO3C022931, MELO3C022956, MELO3C022967, MELO3C023063, MELO3C023086, MELO3C023094, MELO3C023100, MELO3C023139, MELO3C023141, MELO3C023158, MELO3C023198, MELO3C023212, MELO3C023215, MELO3C023251, MELO3C023266,
MELO3C023290, MELO3C023353, MELO3C023377, MELO3C023391, MELO3C023407, MELO3C023412, MELO3C023514, MELO3C023522, MELO3C023549, MELO3C023551, MELO3C023567, MELO3C023573, MELO3C023679, MELO3C023686, MELO3C023732, MELO3C023755, MELO3C023765, MELO3C023777, MELO3C023865, MELO3C023897, MELO3C023933, MELO3C023944, MELO3C023985, MELO3C024091, MELO3C024111,
MELO3C024180, MELO3C024268, MELO3C024290, MELO3C024299, MELO3C024337, MELO3C024348, MELO3C024387, MELO3C024479, MELO3C024484, MELO3C024500, MELO3C024570, MELO3C024577, MELO3C024581, MELO3C024599, MELO3C024603, MELO3C024664, MELO3C024711, MELO3C024739, MELO3C024798, MELO3C024814, MELO3C024821, MELO3C024895, MELO3C024920, MELO3C024951, MELO3C024970,
MELO3C024992, MELO3C024999, MELO3C025002, MELO3C025022, MELO3C025032, MELO3C025037, MELO3C025067, MELO3C025092, MELO3C025123, MELO3C025145, MELO3C025164, MELO3C025180, MELO3C025182, MELO3C025187, MELO3C025195, MELO3C025270, MELO3C025273, MELO3C025323, MELO3C025332, MELO3C025337, MELO3C025362, MELO3C025366, MELO3C025382, MELO3C025411, MELO3C025425,
MELO3C025435, MELO3C025448, MELO3C025506, MELO3C025525, MELO3C025528, MELO3C025589, MELO3C025610, MELO3C025611, MELO3C025639, MELO3C025671, MELO3C025686, MELO3C025719, MELO3C025735, MELO3C025846, MELO3C025858, MELO3C025859, MELO3C025875, MELO3C025948, MELO3C025986, MELO3C026017, MELO3C026031, MELO3C026032, MELO3C026057, MELO3C026075, MELO3C026135,
MELO3C026154, MELO3C026192, MELO3C026209, MELO3C026217, MELO3C026221, MELO3C026229, MELO3C026263, MELO3C026289, MELO3C026333, MELO3C026334, MELO3C026340, MELO3C026358, MELO3C026371, MELO3C026372, MELO3C026376, MELO3C026384, MELO3C026402, MELO3C026426, MELO3C026430, MELO3C026493, MELO3C026498, MELO3C026502, MELO3C026509, MELO3C026510, MELO3C026511,
MELO3C026516, MELO3C026529, MELO3C026545, MELO3C026574, MELO3C026581, MELO3C026634, MELO3C026660, MELO3C026688, MELO3C026693, MELO3C026699, MELO3C026746, MELO3C026753, MELO3C026755, MELO3C026784, MELO3C026799, MELO3C026806, MELO3C026845, MELO3C026881, MELO3C026946, MELO3C027000, MELO3C027034, MELO3C027037, MELO3C027060, MELO3C027062, MELO3C027084,
MELO3C027122, MELO3C027134, MELO3C027140, MELO3C027144, MELO3C027186, MELO3C027239, MELO3C027264, MELO3C027269, MELO3C027273, MELO3C027299, MELO3C027303, MELO3C027314, MELO3C027344, MELO3C027346, MELO3C027375, MELO3C027415, MELO3C027427

Regulon: MELO3C011364 targets
